# Solute transport > primary active transport > P-type ATPase superfamily > P1 family > P1B-type heavy metal cation-transporting ATPase (HMA)

Organism: Aquilegia oxysepala
Source: MapMan bin assignment (PLAZA 5.0)

Genes assigned to this bin (11):
Aqoxy1G01417, Aqoxy1G03958, Aqoxy2G00121, Aqoxy5G01142, Aqoxy5G02330, Aqoxy6G00797, Aqoxy72s002, Aqoxy7G00353, Aqoxy7G02748, Aqoxy7G03047, Aqoxy7G03994

Identifier: 24.1.2.1.1
Parent bin: Solute transport > primary active transport > P-type ATPase superfamily > P1 family
